tRNA modification in Psychroflexus torquis ATCC 700755

Genome GCF_000153485.2 (Bacteroidota); 35 of 67 orthologous groups present.

- DusA, tRNA-dihydrouridine synthase (COG0042; EC 1.3.1.91): P700755_RS05920 (WP_015023822.1, 330 aa)
- MiaA, tRNA A37 N6-isopentenylltransferase MiaA (COG0324; EC 2.5.1.75): P700755_RS02555 (WP_015023193.1, 300 aa)
- MiaB, tRNA A37 methylthiotransferase MiaB (COG0621; EC 2.8.4.3): P700755_RS04535 (WP_015023561.1, 485 aa), P700755_RS12040 (WP_015024935.1, 440 aa)
- MiaE, tRNA isopentenyl-2-thiomethyl-A37 hydroxylase MiaE (COG4445): P700755_RS15825 (WP_015025645.1, 194 aa)
- TsaB, tRNA A37 threonylcarbamoyladenosine modification protein TsaB (COG1214): P700755_RS08260 (WP_015024231.1, 220 aa)
- TsaC, tRNA A37 threonylcarbamoyladenosine synthetase subunit TsaC/SUA5/YrdC (COG0009; EC 2.7.7.87): P700755_RS00075 (WP_015022714.1, 318 aa), P700755_RS02965 (WP_015023277.1, 189 aa), P700755_RS13055 (WP_015025126.1, 205 aa)
- TsaD, tRNA A37 threonylcarbamoyltransferase TsaD (COG0533; EC 2.3.1.234): P700755_RS16540 (WP_015025773.1, 341 aa)
- TsaE, tRNA A37 threonylcarbamoyladenosine biosynthesis protein TsaE (COG0802): P700755_RS17720 (WP_015025987.1, 136 aa)
- TrmB, tRNA G46 N7-methylase TrmB (COG0220; EC 2.1.1.33): P700755_RS10710 (WP_015024687.1, 225 aa)
- TrmD, tRNA G37 N-methylase TrmD (COG0336; EC 2.1.1.228): P700755_RS15230 (WP_015025534.1, 226 aa)
- MnmA, tRNA U34 2-thiouridine synthase MnmA/TrmU, contains the PP-loop ATPase domain (COG0482; EC 2.8.1.13): P700755_RS14105 (WP_041758399.1, 397 aa)
- MnmC, tRNA U34 5-methylaminomethyl-2-thiouridine-forming methyltransferase MnmC (COG4121; EC 2.1.1.61): P700755_RS11755 (WP_015024885.1, 226 aa)
- MnmE, tRNA U34 5-carboxymethylaminomethyl modifying GTPase MnmE/TrmE (COG0486): P700755_RS15480 (WP_015025580.1, 470 aa)
- MnmG, tRNA U34 5-carboxymethylaminomethyl modifying enzyme MnmG/GidA (COG0445): P700755_RS08690 (WP_015024308.1, 623 aa)
- PcnB, tRNA nucleotidyltransferase/poly(A) polymerase (COG0617; EC 2.7.7.72): P700755_RS02970 (WP_015023278.1, 474 aa)
- QueA, S-adenosylmethionine:tRNA-ribosyltransferase-isomerase (queuine synthetase) (COG0809; EC 2.4.99.17): P700755_RS01915 (WP_041758575.1, 349 aa)
- QueD, 6-pyruvoyl-tetrahydropterin synthase (COG0720; EC 4.1.2.50): P700755_RS03060 (WP_015023292.1, 136 aa), P700755_RS06105 (WP_015023860.1, 150 aa)
- QueE, 7-carboxy-7-deazaguanine synthase NrdG/QueE (COG0602; EC:4.3.99.3): P700755_RS14075 (WP_041758397.1, 210 aa)
- SelU, tRNA 2-selenouridine synthase SelU, contains rhodanese domain (COG2603; EC 2.5.1.-): P700755_RS13450 (WP_015025201.1, 340 aa)
- SpoU, tRNA G18 (ribose-2'-O)-methylase SpoU (COG0566; EC 2.1.1.34): P700755_RS00385 (WP_015022775.1, 242 aa), P700755_RS04790 (WP_015023606.1, 249 aa), P700755_RS11630 (WP_015024861.1, 178 aa), P700755_RS14860 (WP_015025459.1, 263 aa), P700755_RS16520 (WP_015025769.1, 171 aa)
- TadA, tRNA(Arg) A34 adenosine deaminase TadA (COG0590; EC 3.5.4.33): P700755_RS09175 (WP_015024390.1, 149 aa), P700755_RS12260 (WP_015024977.1, 149 aa)
- RluF, tRNA(Tyr)-35 pseudouridylate synthase RluF (COG1187): P700755_RS10555 (WP_015024656.1, 272 aa), P700755_RS14060 (WP_015025308.1, 235 aa), P700755_RS16800 (WP_015025822.1, 187 aa)
- Tgt, Queuine/archaeosine tRNA-ribosyltransferase (COG0343; EC 2.4.2.29): P700755_RS11980 (WP_041758351.1, 376 aa)
- TilS, tRNA(Ile)-lysidine synthase TilS/MesJ or tRNA-C32 2-thiocytidine synthase TtcA (COG0037; EC 6.3.4.19;EC 2.8.1.-): P700755_RS15350 (WP_015025557.1, 437 aa), P700755_RS19570 (WP_083858528.1, 69 aa)
- Trm4, tRNA-C34 or C48 C5-methylase Trm4/Trm9 (COG0144; EC:2.1.1.229;EC 2.1.1.-): P700755_RS14770 (WP_015025441.1, 404 aa)
- TrmA, tRNA/tmRNA/rRNA uracil-C5-methylase, TrmA/RlmC/RlmD family (COG2265; EC 2.1.1.35;EC 2.1.1.189;EC 2.1.1.190): P700755_RS14890 (WP_015025466.1, 471 aa), P700755_RS16515 (WP_015025768.1, 402 aa)
- Dcm, tRNA-C38 C5-methylase DNMT2/TRDMT1 (COG0270; EC 2.1.1.204): P700755_RS08555 (WP_015024284.1, 412 aa)
- CmoB, tRNA-U34 carboxymethyltransferase CmoB (COG0500; EC 2.5.1.-): P700755_RS05995 (WP_015023837.1, 224 aa)
- CmoM, tRNA-U34 5-carboxymethoxyuridine methylase CmoM (COG2227; EC:2.1.1.-): P700755_RS02960 (WP_015023276.1, 213 aa), P700755_RS08585 (WP_015024289.1, 702 aa), P700755_RS08685 (WP_015024307.1, 275 aa), P700755_RS13850 (WP_015025266.1, 309 aa), P700755_RS16275 (WP_015025724.1, 233 aa)
- TapT, tRNA-U47 aminocarboxypropyltransferase TapT (COG1187; EC:2.5.1.25): P700755_RS10555 (WP_015024656.1, 272 aa), P700755_RS14060 (WP_015025308.1, 235 aa), P700755_RS16800 (WP_015025822.1, 187 aa)
- TrmN6, tRNA1(Val) A37 N6-methylase TrmN6 (COG4123; EC 2.1.1.223): P700755_RS10645 (WP_015024674.1, 238 aa)
- TrmR, tRNA 5-hydroxyU34 O-methylase TrmR/YrrM (COG4122; EC 2.1.1.-): P700755_RS09230 (WP_015024399.1, 266 aa), P700755_RS13420 (WP_015025195.1, 213 aa)
- Trm14, tRNA-G6 N2-methylase Trm14 (COG0116; EC 2.1.1.256): P700755_RS14875 (WP_015025463.1, 384 aa)
- TruA, tRNA-U38,U39,U40 pseudouridine synthase TruA (COG0101; EC 5.4.99.12): P700755_RS01855 (WP_015023051.1, 244 aa), P700755_RS17615 (WP_015025966.1, 261 aa)
- TruB, tRNA-U55 pseudouridine synthase TruB (COG0130; EC 5.4.99.25): P700755_RS10170 (WP_015024583.1, 232 aa)
Not found in this genome: TcdA (COG1179), Bud32 (COG3642), Pcc1 (COG2892), Trm11 (COG1041), QueC (COG0603), QueFC (COG0780), QueG (COG1600), CCA1 (COG1746), Cgi121 (COG1617), Gcd14 (COG2519), Pus10 (COG1258), SEN2 (COG1676), Tan1 (COG1818), Thg1 (COG4021), TiaS (COG1571), TmcA (COG1444), TmcAL (COG1323), Trl1 (COG5324), Trm5 (COG2520), Trm7 (COG0293), TrmFO (COG1206), TrmJ (COG0565), TrmK (COG2384), TrmL (COG0219), TrmO (COG1720), TrmY (COG1901), Trm1 (COG1867), Trm10 (COG2419), TruD (COG0585), Tyw1 (COG0731), Tyw3 (COG1590),  (COG2117)
